Biosynthesis of enediyne antibiotics - Kribbella soli
KEGG pathway ksl01059
Organism: Kribbella soli (Prokaryotes > Bacteria > Actinomycetota > Kribbella)
Projected from a reference pathway through KEGG orthologs, so not all of it need apply to this organism.
Class: Metabolism > Metabolism of terpenoids and polyketides

Enediyne natural products are potent antitumor antibiotics produced by a variety of Actinomycetes. Enediyne has a unique structure consisting of three building blocks: aromatic, sugar and enediyne core. The enediyne core contains two acetylenic groups conjugated to a double bond in a 9- or 10-membered ring, and it is synthesized by an iterative type I polyketide synthase and other tailoring proteins. The 10-membered enediyne such as calicheamicin also contains an allylic trisulfide group, which acts as a trigger for diradical formation. This diagram shows the biosynthesis of C-1027, maduropeptin, neocarzinostatin, kedarcidin and calicheamicin. Some aromatic moieties are synthesized via iterative type I polyketide synthases, and others are derived from chorismate and aromatic amino acids such as tyrosine and azatyrosine. Finally, the aromatic and sugar building blocks are attached to the enediyne core by acyltransferases, condensation enzymes and glucosyltransferases.

Reactions
  (S)-beta-Tyrosyl-[pcp] => (S)-3-Chloro-beta-tyrosyl-[pcp]. (S)-beta-Tyrosyl-[pcp] + FADH2 + Cl- + Oxygen + H+ <=> (S)-3-Chloro-beta-tyrosyl-[pcp] + FAD + 2 H2O (R11368, EC 1.14.19.-). Catalysed by flavin reductase: OG809_02385.
  (R)-2-Aza-beta-tyrosyl-[pcp] => (R)-2-Aza-3-chloro-beta-tyrosyl-[pcp]. (R)-2-Aza-beta-tyrosyl-[pcp] + FADH2 + Cl- + Oxygen + H+ <=> (R)-2-Aza-3-chloro-beta-tyrosyl-[pcp] + FAD + 2 H2O (R11393, EC 1.14.19.-). Catalysed by flavin reductase: OG809_02385.
